Glycolysis / Gluconeogenesis in Bhargavaea cecembensis DSE10
Subsystem of EMBL GEMs Bhargavaea cecembensis DSE10, a genome-scale metabolic model of Bhargavaea cecembensis DSE10. It holds 17 reactions and 19 genes.
The model file names no subsystems; reactions are grouped by the subsystem or pathway that their identifiers have in BiGG, VMH, KEGG or MetaCyc, so a group may be only a fragment of its pathway.

- Ethanol + NADP+ ⇌ Acetaldehyde + H+ + NADPH in the cytosol. Alcohol dehydrogenase (ethanol, NADP) (EC 1.1.1.1, 1.1.1.184, 1.1.1.2), encoded by WP_008297567.1.
- D-Glycerate 2-phosphate ⇌ H2O + Phosphoenolpyruvate in the cytosol. Enolase (EC 4.2.1.11), encoded by WP_008300299.1.
- ADP + H+ + Phosphoenolpyruvate → ATP + Pyruvate in the cytosol. Pyruvate kinase (EC 2.7.1.40), encoded by WP_008299723.1.
- CoA + NAD+ + Pyruvate → Acetyl-CoA + CO2 + NADH in the cytosol. Pyruvate dehydrogenase (EC 2.3.1.12), encoded by (WP_008297408.1 and WP_008297410.1 and WP_008297412.1) or (WP_008297408.1 and WP_008297410.1 and WP_008297412.1 and WP_008297414.1).
- NAD+ + Dihydrolipolprotein → H+ + NADH + Lipoylprotein in the cytosol. Glycine-cleavage complex (EC 1.8.1.4), encoded by WP_008297408.1.
- ATP + D-Glucose → ADP + D-Glucose 6-phosphate + H+ in the cytosol. Hexokinase (D-glucose:ATP) (EC 2.7.1.2), encoded by WP_008299206.1.
- D-Glucose 6-phosphate ⇌ D-Fructose 6-phosphate in the cytosol. Glucose-6-phosphate isomerase (EC 5.3.1.9), no gene assigned.
- ATP + D-Fructose 6-phosphate → ADP + D-Fructose 1,6-bisphosphate + H+ in the cytosol. Phosphofructokinase (EC 2.7.1.11), encoded by WP_008299724.1.
- D-Fructose 1,6-bisphosphate ⇌ Dihydroxyacetone phosphate + Glyceraldehyde 3-phosphate in the cytosol. Fructose-bisphosphate aldolase (EC 4.1.2.13), encoded by WP_008296631.1.
- Dihydroxyacetone phosphate ⇌ Glyceraldehyde 3-phosphate in the cytosol. Triose-phosphate isomerase (EC 5.3.1.1), encoded by WP_008300296.1.
- Glyceraldehyde 3-phosphate + NAD+ + Phosphate ⇌ 3-Phospho-D-glyceroyl phosphate + H+ + NADH in the cytosol. Glyceraldehyde-3-phosphate dehydrogenase (EC 1.2.1.59), encoded by WP_008300294.1.
- 3-Phospho-D-glyceroyl phosphate + H+ + NADPH → Glyceraldehyde 3-phosphate + NADP+ + Phosphate in the cytosol. Glyceraldehyde-3-phosphate dehydrogenase (NAD(P)+) (phosphorylating) (EC 1.2.1.59), encoded by WP_008299698.1.
- D-Fructose 1,6-bisphosphate + H2O → D-Fructose 6-phosphate + Phosphate in the cytosol. Fructose-bisphosphatase (EC 3.1.3.11), encoded by WP_008296635.1 or WP_008298144.1.
- D-Glycerate 2-phosphate ⇌ 3-Phospho-D-glycerate in the cytosol. Phosphoglycerate mutase (EC 5.4.2.12), encoded by WP_008299033.1 or WP_008300297.1 or WP_081607153.1.
- Glycogen + Phosphate → D-Glucose 1-phosphate in the cytosol. Glycogen phosphorylase, no gene assigned.
- ATP + D-Glucose 1-phosphate + H+ → ADPglucose + Diphosphate in the cytosol. Glucose-1-phosphate adenylyltransferase (EC 2.7.7.27), no gene assigned.
- ADPglucose → ADP + Glycogen + H+ in the cytosol. Glycogen synthase (ADPGlc) (EC 2.4.1.21), encoded by WP_008296964.1.